RNA processing > ribonuclease activities > endoribonuclease (RNase Z)
Selaginella moellendorffii, MapMan bin assignment (PLAZA 5.0)

Identifier: 16.6.1
Parent bin: RNA processing > ribonuclease activities

Genes assigned to this bin (4):
- SMO134G0187
- SMO173G0095
- SMO201G0121
- SMO351G0116
